One subsystem of EMBL GEMs Brachybacterium squillarum M 6 3, a genome-scale metabolic model of Brachybacterium squillarum M 6 3: 10 reactions and 10 genes.
The model file names no subsystems; reactions are grouped by the subsystem or pathway that their identifiers have in BiGG, VMH, KEGG or MetaCyc, so a group may be only a fragment of its pathway.

1. Acetate kinase, EC 2.7.2.15
   Acetate + ATP <-> Acetyl phosphate + ADP  (cytosol)
   Genes: WP_010533838.1

2. Phosphotransacetylase, EC 2.3.1.8
   Acetyl-CoA + Phosphate <-> Acetyl phosphate + CoA  (cytosol)
   Genes: WP_029362738.1

3. Acetyl-CoA synthetase, EC 6.2.1.1
   Acetate + ATP + CoA -> Acetyl-CoA + AMP + Diphosphate  (cytosol)
   Genes: WP_010534237.1 or WP_010534762.1

4. Acetaldehyde dehydrogenase (acetylating), EC 1.2.1.10
   Acetaldehyde + CoA + NAD+ <-> Acetyl-CoA + H+ + NADH  (cytosol)
   Genes: WP_010532544.1

5. Alcohol dehydrogenase (ethanol), EC 1.1.1.71
   Ethanol + NAD+ <-> Acetaldehyde + H+ + NADH  (cytosol)
   Genes: WP_010532748.1

6. (S)-Malate:(acceptor) oxidoreductase, EC 1.1.5.4
   FAD + L-Malate -> FADH2 + Oxaloacetate  (cytosol)
   Genes: WP_010534269.1

7. D-Lactaldehyde NAD+ oxidoreductase (glutathione-formylating)
   Reduced glutathione + D-Lactaldehyde + NAD+ <-> H+ + (R)-S-Lactoylglutathione + NADH  (cytosol)
   Genes: WP_010532748.1

8. D-lactate dehydrogenase, EC 1.1.1.28
   D-Lactate + NAD+ <-> H+ + NADH + Pyruvate  (cytosol)

9. Pyruvate formate lyase, EC 2.3.1.54
   CoA + Pyruvate -> Acetyl-CoA + Formate  (cytosol)
   Genes: WP_010534086.1 or (WP_010534086.1 and WP_010534088.1)

10. Pyruvate decarboxylase, EC 4.1.1.1
   H+ + Pyruvate -> Acetaldehyde + CO2  (cytosol)
   Genes: WP_010533536.1

Subsystem: Pyruvate metabolism